Organism: Haloarcula amylolytica JCM 13557. Proteins placed by automatic annotation (unreviewed entries).

Member: pyruvate, water dikinase (EC 2.7.9.2). Genes: C442_16985 (M0KAX0)
  pyruvate + ATP + H2O = phosphoenolpyruvate + AMP + phosphate + 2 H(+) [RHEA:11364]
Member: glucose-6-phosphate isomerase (EC 5.3.1.9). Genes: pgi (C442_12920, M0KGX1)
  alpha-D-glucose 6-phosphate = beta-D-fructose 6-phosphate [RHEA:11816]
Member: triose-phosphate isomerase (EC 5.3.1.1). Genes: tpiA (C442_09744, M0KNC0)
  D-glyceraldehyde 3-phosphate = dihydroxyacetone phosphate [RHEA:18585]

Pathway: gluconeogenesis (carbohydrate biosynthesis) in Haloarcula amylolytica JCM 13557.
